MapMan bin: Protein homeostasis > ubiquitin-proteasome system > ubiquitin-fold protein deconjugation > UFM deconjugation
Species: Zoysia japonica ssp. nagirizaki
Database: MapMan bin assignment (PLAZA 5.0)
Identifier: 19.2.3.4
Parent bin: Protein homeostasis > ubiquitin-proteasome system > ubiquitin-fold protein deconjugation
Child terms with annotated genes: Protein homeostasis > ubiquitin-proteasome system > ubiquitin-fold protein deconjugation > UFM deconjugation > UFM1-specific protease (1)

Protein homeostasis > ubiquitin-proteasome system > ubiquitin-fold protein deconjugation > UFM deconjugation > UFM1-specific protease (1):
- Zjn_sc00048.1.g01180.1.sm.mkhc
